Organism: Solanum lycopersicum
Source: MapMan bin assignment (PLAZA 5.0)

Genes assigned to this bin (1):
- LOC101267419 (1-acyl-sn-glycerol-3-phosphate acyltransferase BAT2, chloroplastic)

MapMan bin: Lipid metabolism > glycerolipid biosynthesis > phosphatidate > plastidial phosphatidate biosynthesis > lysophosphatidate acyltransferase (ATS2)
Identifier: 5.2.1.1.3
Parent bin: Lipid metabolism > glycerolipid biosynthesis > phosphatidate > plastidial phosphatidate biosynthesis
